(R)-pantothenate biosynthesis in Micromonospora echinospora

Class: Cofactor biosynthesis. Proteins placed by automatic annotation (unreviewed entries).

Sub-pathway: (R)-pantoate from 3-methyl-2-oxobutanoate
Step 1 of 2: 3-methyl-2-oxobutanoate hydroxymethyltransferase (EC 2.1.2.11). Genes: panB (GA0070618_3745, A0A1C4YBG0)
  (6R)-5,10-methylene-5,6,7,8-tetrahydrofolate + 3-methyl-2-oxobutanoate + H2O = 2-dehydropantoate + (6S)-5,6,7,8-tetrahydrofolate [RHEA:11824]

Sub-pathway: beta-alanine from L-aspartate
Step 1 of 1: aspartate 1-decarboxylase (EC 4.1.1.11). Genes: panD (GA0070618_2477, A0A1C4WU68)
  L-aspartate + H(+) = beta-alanine + CO2 [RHEA:19497]

Sub-pathway: (R)-pantothenate from (R)-pantoate and beta-alanine
Step 1 of 1: pantoate--beta-alanine ligase (AMP-forming) (EC 6.3.2.1). Genes: panC (GA0070618_2476, A0A1C4WT48)
  (R)-pantoate + beta-alanine + ATP = (R)-pantothenate + AMP + diphosphate + H(+) [RHEA:10912]
